1,4-dihydroxy-2-naphthoate biosynthesis in Thermus thermophilus HB27

Class: Quinol/quinone metabolism. Proteins placed by automatic annotation (unreviewed entries).

Other members. Genes: TT_C0519 (Q72KC7)
